L-tyrosine biosynthesis in Photorhabdus laumondii subsp. laumondii TTO1

Class: Amino-acid biosynthesis. Proteins placed by automatic annotation (unreviewed entries).

Sub-pathway: (4-hydroxyphenyl)pyruvate from prephenate (NAD(+) route)
Step 1 of 1: prephenate dehydrogenase (EC 1.3.1.12); chorismate mutase (EC 5.4.99.5). Genes: tyrA (plu1263, Q7N795)
  prephenate + NAD(+) = 3-(4-hydroxyphenyl)pyruvate + CO2 + NADH [RHEA:13869]
  chorismate = prephenate [RHEA:13897]
